Glycolysis in Pseudomonas reidholzensis

Class: Carbohydrate degradation. Proteins placed by automatic annotation (unreviewed entries).

Sub-pathway: D-glyceraldehyde 3-phosphate and glycerone phosphate from D-glucose
Step 2 of 4: glucose-6-phosphate isomerase (EC 5.3.1.9). Genes: pgi (CCOS865_00631, A0A383RNC1)
  alpha-D-glucose 6-phosphate = beta-D-fructose 6-phosphate [RHEA:11816]
Step 4 of 4: fructose-bisphosphate aldolase (EC 4.1.2.13). Genes: fba (CCOS865_05209, A0A383S153)
  beta-D-fructose 1,6-bisphosphate = D-glyceraldehyde 3-phosphate + dihydroxyacetone phosphate [RHEA:14729]

Sub-pathway: D-glyceraldehyde 3-phosphate from glycerone phosphate
Step 1 of 1: triose-phosphate isomerase (EC 5.3.1.1). Genes: tpiA (CCOS865_00645, A0A383RMX2)
  D-glyceraldehyde 3-phosphate = dihydroxyacetone phosphate [RHEA:18585]

Sub-pathway: pyruvate from D-glyceraldehyde 3-phosphate
Step 2 of 5: phosphoglycerate kinase (EC 2.7.2.3). Genes: pgk (CCOS865_05206, A0A383S0S2)
  (2R)-3-phosphoglycerate + ATP = (2R)-3-phospho-glyceroyl phosphate + ADP [RHEA:14801]
Step 3 of 5: phosphoglycerate mutase (2,3-diphosphoglycerate-dependent) (EC 5.4.2.11); phosphoglycerate mutase (2,3-diphosphoglycerate-independent) (EC 5.4.2.12). Genes: gpmI (CCOS865_05341, A0A383S129)
  (2R)-2-phosphoglycerate = (2R)-3-phosphoglycerate [RHEA:15901]
Step 4 of 5: phosphopyruvate hydratase (EC 4.2.1.11). Genes: eno (CCOS865_04431, A0A383S091)
  (2R)-2-phosphoglycerate = phosphoenolpyruvate + H2O [RHEA:10164]
Step 5 of 5: pyruvate kinase (EC 2.7.1.40). Genes: pyk (CCOS865_03520, A0A383RXT2), pykA (CCOS865_03687, A0A383RYF1)
  pyruvate + ATP = phosphoenolpyruvate + ADP + H(+) [RHEA:18157]
